Organism: Parasteatoda tepidariorum. Proteins placed by automatic annotation (unreviewed entries).

Sub-pathway: L-cysteine from L-homocysteine and L-serine
Step 1 of 2: cystathionine beta-synthase (EC 4.2.1.22). Genes: A0A2L2Y4G7, A0A2L2YBH8
  L-homocysteine + L-serine = L,L-cystathionine + H2O [RHEA:10112]

Not placed at a step:
Other members. Genes: A0A2L2XWH8, A0A2L2XZG1, A0A2L2YLE8, A0A2L2YZ06, A0A2L2Z5C7, A0A2L2Z5N8, A0A2L2Z7T4

Pathway: L-cysteine biosynthesis (amino-acid biosynthesis) in Parasteatoda tepidariorum.
